Organism: Salmo salar. Proteins placed by automatic annotation (unreviewed entries).

Member: tRNA (guanine(46)-N(7))-methyltransferase (EC 2.1.1.33). Genes: LOC106583284 (A0A1S3P550)
  guanosine(46) in tRNA + S-adenosyl-L-methionine = N(7)-methylguanosine(46) in tRNA + S-adenosyl-L-homocysteine [RHEA:42708]
Other members. Genes: wdr4 (A0A1S3PQY8)

Pathway: N(7)-methylguanine-tRNA biosynthesis (trna modification) in Salmo salar.
